# Ubiquinone and other terpenoid-quinone biosynthesis - Aeromonas dhakensis
KEGG pathway adh00130
Organism: Aeromonas dhakensis (Prokaryotes > Bacteria > other Gammaproteobacteria > Aeromonas)
Derived from the reference map by orthology, which does not show that the pathway is active here.
Class: Metabolism > Metabolism of cofactors and vitamins

Menaquinone biosynthesis, chorismate (+ polyprenyl-PP) => menaquinol (module M00116, complete in this genome)
1. Chorismate <=> Isochorismate (R01717, EC 5.4.4.2). Catalysed by isochorismate synthase: CK627_13615; menaquinone-specific isochorismate synthase: CK627_06450.
2. Isochorismate => 2-Succinyl-5-enolpyruvyl-6-hydroxy-3-cyclohexene-1-carboxylate. Isochorismate + 2-Oxoglutarate <=> 2-Succinyl-5-enolpyruvyl-6-hydroxy-3-cyclohexene-1-carboxylate + CO2 (R08165, EC 2.2.1.9). Catalysed by 2-succinyl-5-enolpyruvyl-6-hydroxy-3-cyclohexene-1-carboxylate synthase: CK627_06445.
3. 2-Succinyl-5-enolpyruvyl-6-hydroxy-3-cyclohexene-1-carboxylate => (1R,6R)-6-Hydroxy-2-succinylcyclohexa-2,4-diene-1-carboxylate. 2-Succinyl-5-enolpyruvyl-6-hydroxy-3-cyclohexene-1-carboxylate <=> (1R,6R)-6-Hydroxy-2-succinylcyclohexa-2,4-diene-1-carboxylate + Pyruvate (R08166, EC 4.2.99.20). Catalysed by 2-succinyl-6-hydroxy-2,4-cyclohexadiene-1-carboxylate synthase: CK627_06440.
4. (1R,6R)-6-Hydroxy-2-succinylcyclohexa-2,4-diene-1-carboxylate => 2-Succinylbenzoate. 2-Succinylbenzoate + H2O <=> (1R,6R)-6-Hydroxy-2-succinylcyclohexa-2,4-diene-1-carboxylate (R04031, EC 4.2.1.113). Catalysed by o-succinylbenzoate synthase: menC (CK627_06430).
5. 2-Succinylbenzoate => 2-Succinylbenzoyl-CoA. ATP + 2-Succinylbenzoate + CoA <=> AMP + Diphosphate + 2-Succinylbenzoyl-CoA (R04030, EC 6.2.1.26). Catalysed by o-succinylbenzoate---CoA ligase: CK627_06425.
6. 2-Succinylbenzoyl-CoA <=> 1,4-Dihydroxy-2-naphthoyl-CoA. 2-Succinylbenzoyl-CoA <=> 1,4-Dihydroxy-2-naphthoyl-CoA + H2O (R07263, EC 4.1.3.36). Catalysed by naphthoate synthase: CK627_06435.
7. 1,4-Dihydroxy-2-naphthoyl-CoA => 1,4-Dihydroxy-2-naphthoate. 1,4-Dihydroxy-2-naphthoyl-CoA + H2O <=> 1,4-Dihydroxy-2-naphthoate + CoA (R07262, EC 3.1.2.28). Catalysed by 1,4-dihydroxy-2-naphthoyl-CoA hydrolase: CK627_12595.
8. 1,4-Dihydroxy-2-naphthoate + all-trans-Polyprenyl diphosphate => Demethylmenaquinol. all-trans-Polyprenyl diphosphate + 1,4-Dihydroxy-2-naphthoate <=> Demethylmenaquinol + Diphosphate + CO2 (R10757, EC 2.5.1.74). Catalysed by 1,4-dihydroxy-2-naphthoate polyprenyltransferase: CK627_06455.
9. Demethylmenaquinol => Menaquinol. Demethylmenaquinol + S-Adenosyl-L-methionine <=> Menaquinol + S-Adenosyl-L-homocysteine (R09736, EC 2.1.1.163). Catalysed by demethylmenaquinone methyltransferase / 2-methoxy-6-polyprenyl-1,4-benzoquinol methylase: CK627_04155.

Ubiquinone biosynthesis, prokaryotes, chorismate (+ polyprenyl-PP) => ubiquinol (module M00117, complete in this genome)
1. Chorismate <=> 4-Hydroxybenzoate. 4-Hydroxybenzoate + Pyruvate <=> Chorismate (R01302, EC 4.1.3.40). Catalysed by chorismate lyase: CK627_04660.
2. 4-Hydroxybenzoate + all-trans-Polyprenyl diphosphate => 4-Hydroxy-3-polyprenylbenzoate. all-trans-Polyprenyl diphosphate + 4-Hydroxybenzoate <=> 4-Hydroxy-3-polyprenylbenzoate + Diphosphate (R05000, EC 2.5.1.39). Catalysed by 4-hydroxybenzoate polyprenyltransferase: ubiA (CK627_04665).
3. 4-Hydroxy-3-polyprenylbenzoate => 2-Polyprenylphenol. 2-Polyprenylphenol + CO2 <=> 4-Hydroxy-3-polyprenylbenzoate (R04985, EC 4.1.1.98). Catalysed by 4-hydroxy-3-polyprenylbenzoate decarboxylase: CK627_04250; flavin prenyltransferase: CK627_22185.
4. 2-Polyprenylphenol => 2-Polyprenyl-6-hydroxyphenol. 2-Polyprenylphenol + NADPH + H+ + Oxygen <=> 2-Polyprenyl-6-hydroxyphenol + NADP+ + H2O (R08768, EC 1.14.13.240). Catalysed by 2-polyprenylphenol 6-hydroxylase: CK627_17415.
5. 2-Polyprenyl-6-hydroxyphenol => 2-Polyprenyl-6-methoxyphenol. 2-Polyprenyl-6-hydroxyphenol + S-Adenosyl-L-methionine <=> 2-Polyprenyl-6-methoxyphenol + S-Adenosyl-L-homocysteine (R08769, EC 2.1.1.222). Catalysed by 2-polyprenyl-6-hydroxyphenyl methylase / 3-demethylubiquinone-9 3-methyltransferase: CK627_15530.
6. 2-Polyprenyl-6-methoxyphenol => 2-Methoxy-6-all-trans-polyprenyl-1,4-benzoquinol. 2-Polyprenyl-6-methoxyphenol + Oxygen <=> 2-Methoxy-6-all-trans-polyprenyl-1,4-benzoquinol + H2O (R12658, EC 1.14.13.-). Catalysed by 2-octaprenyl-6-methoxyphenol hydroxylase: CK627_17420.
7. 2-Methoxy-6-all-trans-polyprenyl-1,4-benzoquinol => 5-Methoxy-2-methyl-3-(all-trans-polyprenyl)benzene-1,4-diol. S-Adenosyl-L-methionine + 2-Methoxy-6-all-trans-polyprenyl-1,4-benzoquinol <=> S-Adenosyl-L-homocysteine + 5-Methoxy-2-methyl-3-(all-trans-polyprenyl)benzene-1,4-diol (R09737, EC 2.1.1.201). Catalysed by demethylmenaquinone methyltransferase / 2-methoxy-6-polyprenyl-1,4-benzoquinol methylase: CK627_04155.
8. 5-Methoxy-2-methyl-3-(all-trans-polyprenyl)benzene-1,4-diol => 3-Demethylubiquinol. 5-Methoxy-2-methyl-3-(all-trans-polyprenyl)benzene-1,4-diol + Reduced acceptor + Oxygen <=> 3-Demethylubiquinol + Acceptor + H2O (R12067, EC 1.14.99.60). Catalysed by 3-demethoxyubiquinol 3-hydroxylase: ubiF (CK627_09525).
9. 3-Demethylubiquinol => Ubiquinol. S-Adenosyl-L-methionine + 3-Demethylubiquinol <=> S-Adenosyl-L-homocysteine + Ubiquinol (R12657, EC 2.1.1.64). Catalysed by 2-polyprenyl-6-hydroxyphenyl methylase / 3-demethylubiquinone-9 3-methyltransferase: CK627_15530.

Ubiquinone biosynthesis, O2-independent, prokaryotes, chorismate (+ polyprenyl-PP) => ubiquinol (module M00989, complete in this genome)
1. Chorismate <=> 4-Hydroxybenzoate. Reaction R01302 (CK627_04660), as in step 1 of module M00117.
2. 4-Hydroxybenzoate + all-trans-Polyprenyl diphosphate => 4-Hydroxy-3-polyprenylbenzoate. Reaction R05000 (ubiA), as in step 2 of module M00117.
3. 4-Hydroxy-3-polyprenylbenzoate => 2-Polyprenylphenol. Reaction R04985 (CK627_04250, CK627_22185), as in step 3 of module M00117.
4. 2-Polyprenylphenol => 2-Polyprenyl-6-hydroxyphenol. 2-Polyprenylphenol + Prephenate + Acceptor <=> 2-Polyprenyl-6-hydroxyphenol + Phenylpyruvate + CO2 + Reduced acceptor (R13439, EC 1.97.1.15). Catalysed by 2-(all-trans-polyprenyl)phenol 6-hydroxylase (prephenate) UbiU: CK627_17310; 2-(all-trans-polyprenyl)phenol 6-hydroxylase (prephenate) UbiV: CK627_17315.
5. 2-Polyprenyl-6-hydroxyphenol => 2-Polyprenyl-6-methoxyphenol. Reaction R08769 (CK627_15530), as in step 5 of module M00117.
6. 2-Polyprenyl-6-methoxyphenol => 2-Methoxy-6-all-trans-polyprenyl-1,4-benzoquinol. 2-Polyprenyl-6-methoxyphenol + Prephenate + Acceptor <=> 2-Methoxy-6-all-trans-polyprenyl-1,4-benzoquinol + Phenylpyruvate + CO2 + Reduced acceptor (R13440, EC 1.97.1.15). Catalysed by 2-(all-trans-polyprenyl)phenol 6-hydroxylase (prephenate) UbiU: CK627_17310; 2-(all-trans-polyprenyl)phenol 6-hydroxylase (prephenate) UbiV: CK627_17315.
7. 2-Methoxy-6-all-trans-polyprenyl-1,4-benzoquinol => 5-Methoxy-2-methyl-3-(all-trans-polyprenyl)benzene-1,4-diol. Reaction R09737 (CK627_04155), as in step 7 of module M00117.
8. 5-Methoxy-2-methyl-3-(all-trans-polyprenyl)benzene-1,4-diol => 3-Demethylubiquinol. 5-Methoxy-2-methyl-3-(all-trans-polyprenyl)benzene-1,4-diol + Prephenate + Acceptor <=> 3-Demethylubiquinol + Phenylpyruvate + CO2 + Reduced acceptor (R13441, EC 1.97.1.15). Catalysed by 2-(all-trans-polyprenyl)phenol 6-hydroxylase (prephenate) UbiU: CK627_17310; 2-(all-trans-polyprenyl)phenol 6-hydroxylase (prephenate) UbiV: CK627_17315.
9. 3-Demethylubiquinol => Ubiquinol. Reaction R12657 (CK627_15530), as in step 9 of module M00117.

Further reactions
- Links 2-Polyprenyl-3-methyl-6-methoxy-1,4-benzoquinone and 2-Polyprenyl-3-methyl-5-hydroxy-6-methoxy-1,4-benzoquinone. 2-Polyprenyl-3-methyl-6-methoxy-1,4-benzoquinone + Reduced acceptor + Oxygen <=> 2-Polyprenyl-3-methyl-5-hydroxy-6-methoxy-1,4-benzoquinone + Acceptor + H2O (R08775, EC 1.14.13.-). Catalysed by 3-demethoxyubiquinol 3-hydroxylase: ubiF.
- 3-(4-Hydroxyphenyl)pyruvate => Homogentisate. 3-(4-Hydroxyphenyl)pyruvate + Oxygen <=> Homogentisate + CO2 (R02521, EC 1.13.11.27). Catalysed by 4-hydroxyphenylpyruvate dioxygenase: hppD (CK627_12520).
- 2-Polyprenyl-6-methoxyphenol + Oxygen <=> 2-Polyprenyl-6-methoxy-1,4-benzoquinone + H2O (R08773, EC 1.14.13.-). Catalysed by 2-octaprenyl-6-methoxyphenol hydroxylase: CK627_17420.
- 2-Polyprenyl-6-methoxy-1,4-benzoquinone + S-Adenosyl-L-methionine <=> 2-Polyprenyl-3-methyl-6-methoxy-1,4-benzoquinone + S-Adenosyl-L-homocysteine (R08774). Catalysed by demethylmenaquinone methyltransferase / 2-methoxy-6-polyprenyl-1,4-benzoquinol methylase: CK627_04155.

Other genes on the map
- CK627_17305: SCP2 domain-containing protein [K24843]

Modules complete in this genome
- Menaquinone biosynthesis, chorismate (+ polyprenyl-PP) => menaquinol (M00116)
- Ubiquinone biosynthesis, prokaryotes, chorismate (+ polyprenyl-PP) => ubiquinol (M00117)
- Ubiquinone biosynthesis, O2-independent, prokaryotes, chorismate (+ polyprenyl-PP) => ubiquinol (M00989)
